A KEGG organism pathway
Organism: Pectobacterium parvum (Prokaryotes > Bacteria > Enterobacteria > Pectobacterium)
Projected from a reference pathway through KEGG orthologs, so not all of it need apply to this organism.

Reactions:
  L-Leucine <=> 4-Methyl-2-oxopentanoate. L-Leucine + 2-Oxoglutarate <=> 4-Methyl-2-oxopentanoate + L-Glutamate (R01090, EC 2.6.1.42). Catalysed by branched-chain amino acid aminotransferase: LOZ86_08045, LOZ86_02165.
  Enzyme N6-(dihydrolipoyl)lysine => Enzyme N6-(lipoyl)lysine. Enzyme N6-(dihydrolipoyl)lysine + NAD+ <=> Enzyme N6-(lipoyl)lysine + NADH + H+ (R07618, EC 1.8.1.4). Catalysed by dihydrolipoyl dehydrogenase: lpdA (LOZ86_17975).
  2-Methylbut-2-enoyl-CoA => (2S,3S)-3-Hydroxy-2-methylbutanoyl-CoA. (2S,3S)-3-Hydroxy-2-methylbutanoyl-CoA <=> 2-Methylbut-2-enoyl-CoA + H2O (R04204, EC 4.2.1.17). Catalysed by 3-hydroxyacyl-CoA dehydrogenase / enoyl-CoA hydratase / 3-hydroxybutyryl-CoA epimerase: fadJ (LOZ86_07455); 3-hydroxyacyl-CoA dehydrogenase / enoyl-CoA hydratase / 3-hydroxybutyryl-CoA epimerase / enoyl-CoA isomerase: fadB (LOZ86_01865).
  (2S,3S)-3-Hydroxy-2-methylbutanoyl-CoA <=> 2-Methylacetoacetyl-CoA. (2S,3S)-3-Hydroxy-2-methylbutanoyl-CoA + NAD+ <=> 2-Methylacetoacetyl-CoA + NADH + H+ (R04203, EC 1.1.1.35). Catalysed by 3-hydroxyacyl-CoA dehydrogenase / enoyl-CoA hydratase / 3-hydroxybutyryl-CoA epimerase: fadJ; 3-hydroxyacyl-CoA dehydrogenase / enoyl-CoA hydratase / 3-hydroxybutyryl-CoA epimerase / enoyl-CoA isomerase: fadB.
  2-Methylacetoacetyl-CoA => Propanoyl-CoA + Acetyl-CoA. Propanoyl-CoA + Acetyl-CoA <=> CoA + 2-Methylacetoacetyl-CoA (R00927, EC 2.3.1.16). Catalysed by acetyl-CoA acyltransferase: fadI (LOZ86_07450), fadA (LOZ86_01860).
  Acetyl-CoA <=> Acetoacetyl-CoA. 2 Acetyl-CoA <=> CoA + Acetoacetyl-CoA (R00238, EC 2.3.1.16). Catalysed by acetyl-CoA acyltransferase: fadI, fadA.
  2-Methylprop-2-enoyl-CoA => (S)-3-Hydroxyisobutyryl-CoA. 2-Methylprop-2-enoyl-CoA + H2O <=> (S)-3-Hydroxyisobutyryl-CoA (R04224, EC 4.2.1.17). Catalysed by 3-hydroxyacyl-CoA dehydrogenase / enoyl-CoA hydratase / 3-hydroxybutyryl-CoA epimerase: fadJ; 3-hydroxyacyl-CoA dehydrogenase / enoyl-CoA hydratase / 3-hydroxybutyryl-CoA epimerase / enoyl-CoA isomerase: fadB.
  3-Methylcrotonyl-CoA <=> 3-Hydroxyisovaleryl-CoA. 3-Hydroxyisovaleryl-CoA <=> 3-Methylcrotonyl-CoA + H2O (R04137, EC 4.2.1.17). Catalysed by 3-hydroxyacyl-CoA dehydrogenase / enoyl-CoA hydratase / 3-hydroxybutyryl-CoA epimerase: fadJ; 3-hydroxyacyl-CoA dehydrogenase / enoyl-CoA hydratase / 3-hydroxybutyryl-CoA epimerase / enoyl-CoA isomerase: fadB.
  L-Valine <=> 3-Methyl-2-oxobutanoic acid. L-Valine + 2-Oxoglutarate <=> 3-Methyl-2-oxobutanoic acid + L-Glutamate (R01214, EC 2.6.1.42). Catalysed by branched-chain amino acid aminotransferase: LOZ86_08045, LOZ86_02165.
  2-Methyl-3-oxopropanoate => Propanoyl-CoA. 2-Methyl-3-oxopropanoate + CoA + NAD+ <=> Propanoyl-CoA + CO2 + NADH + H+ (R00922, EC 1.2.1.27). Catalysed by malonate-semialdehyde dehydrogenase (acetylating) / methylmalonate-semialdehyde dehydrogenase: LOZ86_07230.
  L-Isoleucine <=> (S)-3-Methyl-2-oxopentanoic acid. L-Isoleucine + 2-Oxoglutarate <=> (S)-3-Methyl-2-oxopentanoic acid + L-Glutamate (R02199, EC 2.6.1.42). Catalysed by branched-chain amino acid aminotransferase: LOZ86_08045, LOZ86_02165.

Name of this pathway: Valine, leucine and isoleucine degradation - Pectobacterium parvum
KEGG pathway ppav00280
Class: Metabolism > Amino acid metabolism
